superpathway of pyrimidine ribonucleosides salvage

Organism: Rosa multiflora
Source: RmultifloraCyc enzyme list, placed on PMN pathways by enzyme name (computationally predicted pathway/genome database)

Reaction steps:
[pyrimidine ribonucleosides salvage II]
1. H+ + H2O + cytidine => uridine + ammonium (EC 3.5.4.5; CYTIDEAM2-RXN)
   enzyme: cytidine deaminase, encoded by RMU_SC0005469.1_G000001, RMU_SC0002016.1_G000029, RMU_SC0002132.1_G000024, RMU_SC0003724.1_G000002, RMU_SC0003724.1_G000003, RMU_CO8272987.1_G000001, RMU_SC0010019.1_G000006
2. uridine + H2O => D-ribofuranose + uracil (EC 3.2.2.3; URIDINE-NUCLEOSIDASE-RXN)
   no enzyme is linked to this step in the database
[pyrimidine nucleobases salvage I]
3. 5-phospho-α-D-ribose 1-diphosphate + uracil => diphosphate + UMP (EC 2.4.2.9; URACIL-PRIBOSYLTRANS-RXN)
   enzyme: uracil phosphoribosyltransferase, encoded by RMU_CO8519037.1_G000001, RMU_SC0000770.1_G000021, RMU_SC0002277.1_G000006, RMU_SC0003512.1_G000003, RMU_SC0004362.1_G000003, RMU_SSC0000282.1_G000014
[pyrimidine ribonucleosides salvage I]
4. uridine + ATP => H+ + UMP + ADP (EC 2.7.1.48; URIDINEKIN-RXN)
   enzyme: uridine kinase, encoded by RMU_CO8519037.1_G000001, RMU_SC0000770.1_G000021, RMU_SC0025350.1_G000011, RMU_SC0001527.1_G000059, RMU_SC0001837.1_G000006, RMU_SC0002277.1_G000006, RMU_SC0003360.1_G000006, RMU_SC0003512.1_G000003, RMU_SC0004712.1_G000008, RMU_SSC0000282.1_G000014, RMU_CO8471141.1_G000001
   follows step 1
5. cytidine + ATP => CMP + ADP + H+ (EC 2.7.1.48, 2.7.1.213; CYTIKIN-RXN)
   no enzyme is linked to this step in the database
[UTP and CTP de novo biosynthesis]
6. ATP + UMP => ADP + UDP (EC 2.7.4.22, 2.7.4.14; RXN-12002)
   enzyme: UMP kinase, encoded by RMU_SC0013806.1_G000003, RMU_SC0015469.1_G000003, RMU_SC0000121.1_G000019, RMU_SC0000335.1_G000002, RMU_SC0006244.1_G000055, RMU_SC0001290.1_G000001, RMU_SC0007404.1_G000013, RMU_SC0007404.1_G000014, RMU_SC0002063.1_G000006, RMU_CO8116228.1_G000001, RMU_CO8168376.1_G000001, RMU_SC0003919.1_G000023, RMU_CO8341585.1_G000001, RMU_SC0004577.1_G000006, RMU_SC0004947.1_G000024, RMU_SSC0000126.1_G000037
7. ATP + UDP => ADP + UTP (EC 2.7.4.6; UDPKIN-RXN)
   no enzyme is linked to this step in the database
8. ATP + UTP + L-glutamine + H2O => 2 H+ + ADP + phosphate + CTP + L-glutamate (EC 6.3.4.2; CTPSYN-RXN)
   enzyme: CTP synthetase, encoded by RMU_SC0022228.1_G000001, RMU_SC0001514.1_G000012, RMU_SC0001865.1_G000001, RMU_SC0038379.1_G000001, RMU_SC0011329.1_G000002, RMU_SC0004581.1_G000001
[CMP phosphorylation]
9. ATP + CMP <=> ADP + CDP (EC 2.7.4.14, 2.7.4.25; RXN-11832)
   enzyme: CMP kinase, encoded by RMU_SC0000121.1_G000019, RMU_SC0000335.1_G000002, RMU_SC0006244.1_G000055, RMU_SC0001290.1_G000001, RMU_SC0007404.1_G000013, RMU_SC0007404.1_G000014, RMU_SC0002063.1_G000006, RMU_CO8168376.1_G000001, RMU_SC0003919.1_G000023, RMU_SC0004947.1_G000024
10. ATP + CDP => ADP + CTP (EC 2.7.4.6; CDPKIN-RXN)
   no enzyme is linked to this step in the database

Genes (41): RMU_SC0005469.1_G000001, RMU_SC0002016.1_G000029, RMU_SC0002132.1_G000024, RMU_SC0003724.1_G000002, RMU_SC0003724.1_G000003, RMU_CO8272987.1_G000001, RMU_SC0010019.1_G000006, RMU_CO8519037.1_G000001, RMU_SC0000770.1_G000021, RMU_SC0002277.1_G000006, RMU_SC0003512.1_G000003, RMU_SC0004362.1_G000003, RMU_SSC0000282.1_G000014, RMU_SC0025350.1_G000011, RMU_SC0001527.1_G000059, RMU_SC0001837.1_G000006, RMU_SC0003360.1_G000006, RMU_SC0004712.1_G000008, RMU_CO8471141.1_G000001, RMU_SC0013806.1_G000003, RMU_SC0015469.1_G000003, RMU_SC0000121.1_G000019, RMU_SC0000335.1_G000002, RMU_SC0006244.1_G000055, RMU_SC0001290.1_G000001, RMU_SC0007404.1_G000013, RMU_SC0007404.1_G000014, RMU_SC0002063.1_G000006, RMU_CO8116228.1_G000001, RMU_CO8168376.1_G000001, RMU_SC0003919.1_G000023, RMU_CO8341585.1_G000001, RMU_SC0004577.1_G000006, RMU_SC0004947.1_G000024, RMU_SSC0000126.1_G000037, RMU_SC0022228.1_G000001, RMU_SC0001514.1_G000012, RMU_SC0001865.1_G000001, RMU_SC0038379.1_G000001, RMU_SC0011329.1_G000002, RMU_SC0004581.1_G000001

Identifier: PWY-7196
Pathway class: Pyrimidine Nucleotide Salvage
Sub-pathways: CMP phosphorylation; UTP and CTP de novo biosynthesis; pyrimidine nucleobases salvage I; pyrimidine ribonucleosides salvage I; pyrimidine ribonucleosides salvage II
Linked pathways: cytidine -> transport
Evidence in the reference record: computational

Summary (from the reference record of this pathway):
General Background The essential ribonucleoside triphosphates (UTP and CTP) can be synthesized either de novo (see superpathway of pyrimidine ribonucleotides de novo biosynthesis) or by utilizing free pyrimidine bases (uracil and cytosine) or their nucleosides (uridine and cytidine) by importing them from the environment. Both free bases and nucleosides can be imported into the cell by specialized transporters [PMID 8982282, 22616996, 22857534]. On the other hand, nucleotides (which are phosphorylated) can not be imported due to their negative charge, and thus can not be salvaged from the environment. Salvage is very important for many types of organisms and cells. Studies with the plant Arabidopsis thaliana showed that uracil salvage is necessary for early development [PMID 19563437] and that uridine salvage plays a crucial role in photoassimilate allocation and partioning [PMID 21828290]. The inability to salvage uracil caused a light-dependent dramatic pale-green to albino phenotype, dwarfism and the inability to produce viable progeny in loss-of-function mutants [PMID 19563437]. In mammals it is generally accepted that only the liver and kidney maintain de novo pyrimidine and purine synthesis, and supply other tissues and organs, including the brain, with pyrimidine nucleosides (mainly uridine) and purine nucleosides and bases for nucleotide synthesis [PMID 11782482, 15772079, 16769123]. Any of the pyrimidine bases and pyrimidine nucleosides can in theory serve as a total source of pyrimidine for ribonucleoside triphosphates biosynthesis (and subsequently for deoxyribonucleoside triphosphates synthesis). It is well documented that yeast prefer to salvage nucleobases, while animals prefer the salvage of nucleosides. About This Pathway This superpathway combines multiple routes in which some organisms (including bacteria, yeast and plants) can salvage the pyrimidine ribonucleosides cytidine and uridine and convert them to the ribonucleotide UMP, which can serve as a precursor for the synthesis of all other pyrimidine nucleotides. Since most of the salvage enzymes have higher activity with uridine, most of the available cytidine is coverted to uridine by cytidine deaminase, EC 3.5.4.5, cytidine deaminase. Uridine is then converted to UMP in one of two routes. In the first route, this transformation is achieved in a single step by the enzyme uridine kinase (EC 2.7.1.48). In most organisms this enzyme is also active with cytidine, and thus can form CMP as well (although this has not been shown yet for the plant enzymes). In the second route, uridine is first hydrolyzed to the nucleobase uracil by uridine nucleosidase (EC 3.2.2.3), and the nucleobase is phosphoribosylated to UMP by the enzyme uracil phosphoribosyltransferase (EC 2.4.2.9). Mammals have not been included in this superpathway, since they do not have the enzyme uridine nucleosidase and thus can not convert uridine to uracil. They do utilize a nucleoside kinase-based pathway (see pyrimidine nucleobases salvage I).
